Amino sugar and nucleotide sugar metabolism - Escherichia fergusonii
KEGG pathway efe00520
Organism: Escherichia fergusonii (Prokaryotes > Bacteria > Enterobacteria > Escherichia)
Derived from the reference map by orthology, which does not show that the pathway is active here.
Class: Metabolism > Glycan biosynthesis and metabolism

## UDP-MurNAc biosynthesis, Fru-6P => UDP-MurNAc (module M00995, complete in this genome)
(1) D-Fructose 6-phosphate => D-Glucosamine 6-phosphate. L-Glutamine + D-Fructose 6-phosphate <=> L-Glutamate + D-Glucosamine 6-phosphate (R00768, EC 2.6.1.16). Catalysed by glutamine---fructose-6-phosphate transaminase (isomerizing): glmS (EFER_4027).
(2) D-Glucosamine 6-phosphate <=> alpha-D-Glucosamine 1-phosphate. alpha-D-Glucosamine 1-phosphate <=> D-Glucosamine 6-phosphate (R02060, EC 5.4.2.10). Catalysed by phosphoglucosamine mutase: glmM (EFER_3153).
(3) alpha-D-Glucosamine 1-phosphate => N-Acetyl-alpha-D-glucosamine 1-phosphate. Acetyl-CoA + alpha-D-Glucosamine 1-phosphate <=> CoA + N-Acetyl-alpha-D-glucosamine 1-phosphate (R05332, EC 2.3.1.157). Catalysed by bifunctional UDP-N-acetylglucosamine pyrophosphorylase / glucosamine-1-phosphate N-acetyltransferase: glmU (EFER_4028).
(4) N-Acetyl-alpha-D-glucosamine 1-phosphate => UDP-N-acetyl-alpha-D-glucosamine. UTP + N-Acetyl-alpha-D-glucosamine 1-phosphate <=> Diphosphate + UDP-N-acetyl-alpha-D-glucosamine (R00416, EC 2.7.7.23). Catalysed by bifunctional UDP-N-acetylglucosamine pyrophosphorylase / glucosamine-1-phosphate N-acetyltransferase: glmU.
(5) UDP-N-acetyl-alpha-D-glucosamine => UDP-N-acetyl-3-(1-carboxyvinyl)-D-glucosamine. Phosphoenolpyruvate + UDP-N-acetyl-alpha-D-glucosamine <=> UDP-N-acetyl-3-(1-carboxyvinyl)-D-glucosamine + Orthophosphate (R00660, EC 2.5.1.7). Catalysed by UDP-N-acetylglucosamine 1-carboxyvinyltransferase: murA (EFER_3166).
(6) UDP-N-acetyl-3-(1-carboxyvinyl)-D-glucosamine => UDP-N-acetylmuramate. UDP-N-acetylmuramate + NAD+ <=> UDP-N-acetyl-3-(1-carboxyvinyl)-D-glucosamine + NADH + H+ (R03191, EC 1.3.1.98). Catalysed by UDP-N-acetylmuramate dehydrogenase: murB (EFER_3779). Alternatively: UDP-N-acetylmuramate + NADP+ <=> UDP-N-acetyl-3-(1-carboxyvinyl)-D-glucosamine + NADPH + H+ (R03192, EC 1.3.1.98). Catalysed by UDP-N-acetylmuramate dehydrogenase: murB.

## UDP-Glc biosynthesis, Glc => UDP-Glc (module M00549, complete in this genome)
(1) alpha-D-Glucose => alpha-D-Glucose 6-phosphate. ATP + alpha-D-Glucose <=> ADP + alpha-D-Glucose 6-phosphate (R01786, EC 2.7.1.2). Catalysed by glucokinase: glk (EFER_0780).
(2) alpha-D-Glucose 6-phosphate <=> D-Glucose 1-phosphate. D-Glucose 1-phosphate <=> alpha-D-Glucose 6-phosphate (R00959, EC 5.4.2.2). Catalysed by phosphoglucomutase: pgm (EFER_2420).
(3) D-Glucose 1-phosphate <=> UDP-glucose. UTP + D-Glucose 1-phosphate <=> Diphosphate + UDP-glucose (R00289, EC 2.7.7.9). Catalysed by UTP--glucose-1-phosphate uridylyltransferase: galU (EFER_1719), galF (EFER_2126).

## GDP-Man biosynthesis, Fru-6P => GDP-Man (module M01000, complete in this genome)
(1) D-Fructose 6-phosphate <=> D-Mannose 6-phosphate. D-Mannose 6-phosphate <=> D-Fructose 6-phosphate (R00772, EC 5.3.1.8). Catalysed by mannose-6-phosphate isomerase: manA (EFER_1424).
(2) D-Mannose 6-phosphate <=> D-Mannose 1-phosphate (R01818, EC 5.4.2.8). Catalysed by phosphomannomutase: cpsG (EFER_2132), cpsG (EFER_2114).
(3) D-Mannose 1-phosphate <=> GDP-mannose. GTP + D-Mannose 1-phosphate <=> Diphosphate + GDP-mannose (R00885, EC 2.7.7.13). Catalysed by mannose-1-phosphate guanylyltransferase: cpsB (EFER_2133), EFER_2115.

## UDP-Gal biosynthesis, Gal => UDP-Gal (module M00554, complete in this genome)
(1) alpha-D-Galactose => alpha-D-Galactose 1-phosphate. ATP + alpha-D-Galactose <=> ADP + alpha-D-Galactose 1-phosphate (R01092, EC 2.7.1.6). Catalysed by galactokinase: galK (EFER_2352).
(2) alpha-D-Galactose 1-phosphate <=> UDP-alpha-D-galactose. UDP-glucose + alpha-D-Galactose 1-phosphate <=> D-Glucose 1-phosphate + UDP-alpha-D-galactose (R00955, EC 2.7.7.12). Catalysed by UDPglucose--hexose-1-phosphate uridylyltransferase: galT (EFER_2351).

## Further reactions
- 1,6-Anhydro-N-acetyl-beta-muramate => N-Acetylmuramic acid 6-phosphate. ATP + 1,6-Anhydro-N-acetyl-beta-muramate + H2O <=> ADP + N-Acetylmuramic acid 6-phosphate (R12755, EC 2.7.1.170). Catalysed by anhydro-N-acetylmuramic acid kinase: anmK (EFER_1403).
- UDP-glucose => UDP-glucuronate. UDP-glucose + H2O + 2 NAD+ <=> UDP-glucuronate + 2 NADH + 2 H+ (R00286, EC 1.1.1.22). Catalysed by UDPglucose 6-dehydrogenase: ugd (EFER_2111).
- N-Acetyl-D-glucosamine => N-Acetyl-D-glucosamine 6-phosphate. ATP + N-Acetyl-D-glucosamine <=> ADP + N-Acetyl-D-glucosamine 6-phosphate (R01201, EC 2.7.1.59). Catalysed by N-acetylglucosamine kinase: ycfX (EFER_1283).
- UDP-glucose <=> UDP-alpha-D-galactose (R00291, EC 5.1.3.2). Catalysed by UDP-glucose 4-epimerase: galE (EFER_2350).
- D-Glucosamine 6-phosphate => D-Fructose 6-phosphate. D-Glucosamine 6-phosphate + H2O <=> D-Fructose 6-phosphate + Ammonia (R00765, EC 3.5.99.6). Catalysed by glucosamine-6-phosphate deaminase: nagB (EFER_2431).
- UDP-N-acetyl-alpha-D-glucosamine <=> UDP-N-acetyl-D-mannosamine (R00420, EC 5.1.3.14). Catalysed by UDP-N-acetylglucosamine 2-epimerase (non-hydrolysing): rffE (EFER_3718).
- N-Acetyl-D-mannosamine => N-Acetyl-D-mannosamine 6-phosphate. ATP + N-Acetyl-D-mannosamine <=> ADP + N-Acetyl-D-mannosamine 6-phosphate (R02705, EC 2.7.1.60). Catalysed by N-acylmannosamine kinase: nanK (EFER_3193).
- N-Acetyl-D-mannosamine 6-phosphate <=> N-Acetyl-D-glucosamine 6-phosphate. N-Acetyl-D-glucosamine 6-phosphate <=> N-Acetyl-D-mannosamine 6-phosphate (R02087, EC 5.1.3.9). Catalysed by N-acylglucosamine-6-phosphate 2-epimerase: nanE (EFER_3194).
- N-Acetyl-D-glucosamine 6-phosphate => D-Glucosamine 6-phosphate. N-Acetyl-D-glucosamine 6-phosphate + H2O <=> D-Glucosamine 6-phosphate + Acetate (R02059, EC 3.5.1.25). Catalysed by N-acetylglucosamine-6-phosphate deacetylase: nagA (EFER_2432).
- N-Acetyl-D-glucosamine => N-Acetyl-D-glucosamine 6-phosphate. Protein N(pi)-phospho-L-histidine + N-Acetyl-D-glucosamine <=> Protein histidine + N-Acetyl-D-glucosamine 6-phosphate (R05199, EC 2.7.1.193). Catalysed by sugar PTS system EIIA component: crr (EFER_0755); N-acetylglucosamine PTS system EIICBA or EIICB component: nagE (EFER_2430).
- Chitobiose => N-Acetyl-D-glucosamine. Chitobiose + H2O <=> 2 N-Acetyl-D-glucosamine (R00022, EC 3.2.1.52). Catalysed by beta-N-acetylhexosaminidase: nagZ (EFER_1821).
- N-Acetylmuramic acid 6-phosphate <=> N-Acetyl-D-glucosamine 6-phosphate. (R)-Lactate + N-Acetyl-D-glucosamine 6-phosphate <=> N-Acetylmuramic acid 6-phosphate + H2O (R08555, EC 4.2.1.126). Catalysed by N-acetylmuramic acid 6-phosphate etherase: yfeU (EFER_0744).
- N-Acetylmuramate => N-Acetylmuramic acid 6-phosphate. N-Acetylmuramate + Protein N(pi)-phospho-L-histidine <=> N-Acetylmuramic acid 6-phosphate + Protein histidine (R08559, EC 2.7.1.192). Catalysed by sugar PTS system EIIA component: crr; N-acetylmuramic acid PTS system EIICB component: murP (EFER_0743).
- alpha-D-Glucose 6-phosphate <=> beta-D-Fructose 6-phosphate (R02740, EC 5.3.1.9). Catalysed by glucose-6-phosphate isomerase: pgi (EFER_4117).
- alpha-D-Glucose 6-phosphate <=> D-Fructose 6-phosphate (R13199, EC 5.3.1.9). Catalysed by glucose-6-phosphate isomerase: pgi.
- D-Glucose 1-phosphate <=> ADP-glucose. ATP + D-Glucose 1-phosphate <=> Diphosphate + ADP-glucose (R00948, EC 2.7.7.27). Catalysed by glucose-1-phosphate adenylyltransferase: glgC (EFER_3407).
- D-Mannose => D-Mannose 6-phosphate. Protein N(pi)-phospho-L-histidine + D-Mannose <=> Protein histidine + D-Mannose 6-phosphate (R02630, EC 2.7.1.191). Catalysed by mannose PTS system EIIAB component: manX (EFER_1259); mannose PTS system EIIC component: manY (EFER_1258); mannose PTS system EIID component: manZ (EFER_1257).
- GDP-L-fucose <=> GDP-4-dehydro-6-deoxy-D-mannose. GDP-L-fucose + NADP+ <=> GDP-4-dehydro-6-deoxy-D-mannose + NADPH + H+ (R05692, EC 1.1.1.271). Catalysed by GDP-L-fucose synthase: fcl (EFER_2136), fcl (EFER_2117).
- D-Fructose => D-Fructose 6-phosphate. ATP + D-Fructose <=> ADP + D-Fructose 6-phosphate (R00760, EC 2.7.1.4). Catalysed by fructokinase: mak (EFER_2630).
- D-Glucose => alpha-D-Glucose 6-phosphate. Protein N(pi)-phospho-L-histidine + D-Glucose <=> Protein histidine + alpha-D-Glucose 6-phosphate (R02738, EC 2.7.1.199). Catalysed by sugar PTS system EIIA component: crr; glucose PTS system EIIB component: ptsG (EFER_1826).

## Other genes on the map
- nanA (EFER_3196): N-acetylneuraminate lyase [K01639; EC 4.1.3.3]
- rffD (EFER_3717): UDP-N-acetyl-D-mannosaminuronic acid dehydrogenase [K02472; EC 1.1.1.336]
- yfbG (EFER_0914): fused UDP-L-Ara4N formyltransferase; UDP-GlcA C-4'-decarboxylase [K10011; EC 2.1.2.13, 1.1.1.305]
- yfbE (EFER_0916): uridine 5'-(beta-1-threo-pentapyranosyl-4-ulose diphosphate) aminotransferase, PLP-dependent [K07806; EC 2.6.1.87]
- yfbF (EFER_0915): undecaprenyl phosphate-L-Ara4FN transferase [K10012; EC 2.4.2.53]
- yfbH (EFER_0913): conserved hypothetical protein [K13014; EC 3.5.1.-]
- gmd (EFER_2137): GDP-D-mannose dehydratase, NAD(P)-binding [K01711; EC 4.2.1.47]
- gmd (EFER_2118): GDP-D-mannose dehydratase, NAD(P)-binding [K01711; EC 4.2.1.47]

## Modules complete in this genome
- UDP-Glc biosynthesis, Glc => UDP-Glc (M00549)
- UDP-Gal biosynthesis, Gal => UDP-Gal (M00554)
- UDP-GlcNAc biosynthesis, prokaryotes, Fru-6P => UDP-GlcNAc (M00909)
- UDP-MurNAc biosynthesis, Fru-6P => UDP-MurNAc (M00995)
- GDP-Man biosynthesis, Fru-6P => GDP-Man (M01000)
